Nitrogen metabolism in Ancylobacter rudongensis CGMCC 1 1761
Subsystem of EMBL GEMs Ancylobacter rudongensis CGMCC 1 1761, a genome-scale metabolic model of Ancylobacter rudongensis CGMCC 1 1761. It holds 9 reactions and 8 genes.
The model file names no subsystems; reactions are grouped by the subsystem or pathway that their identifiers have in BiGG, VMH, KEGG or MetaCyc, so a group may be only a fragment of its pathway.

reaction | equation | compartment | EC | gene rule | PMID
Allantoinase | Allantoin + H2O -> Allantoate + H+ | cytosol | 3.5.2.5 | WP_091437218.1 or WP_091441711.1 | -
GLYCL 2 | CO2 + 5,10-Methylenetetrahydrofolate + Nicotinamide adenine dinucleotide - reduced + Ammonium -> Glycine + Nicotinamide adenine dinucleotide + 5,6,7,8-Tetrahydrofolate | cytosol | 2.1.2.10 | WP_091439820.1 | -
Carboxylic acid dissociation | CO2 + H2O <-> Carbonic acid | cytosol | - | WP_091438050.1 | -
Nitric oxide dioxygenase | Nicotinamide adenine dinucleotide - reduced + 2 Nitric oxide + 2 O2 -> H+ + Nicotinamide adenine dinucleotide + 2 Nitrate | cytosol | 1.14.12.17 | WP_091437964.1 | -
Ferredoxin-nitrate reductase | 2 H+ + Nitrate + 2 Reduced ferredoxin -> H2O + Nitrite + 2 Oxidized ferredoxin | cytosol | 1.7.7.2 | WP_091437989.1 | -
Ferredoxin-Nitrite Reductase | 8 H+ + Nitrite + 6 Reduced ferredoxin -> 2 H2O + Ammonium + 6 Oxidized ferredoxin | cytosol | 1.7.7.1 | WP_091437982.1 | -
Nitric oxide dioxygenase | Nicotinamide adenine dinucleotide phosphate - reduced + 2 Nitric oxide + 2 O2 -> H+ + Nicotinamide adenine dinucleotide phosphate + 2 Nitrate | cytosol | 1.14.12.17 | WP_091437964.1 | -
Nitrite Reductase (Menaquinole-8, periplasm) | 3 Menaquinol 8 [cytosol] + 2 H+ [periplasm] + Nitrite [periplasm] -> 3 Menaquinone 8 [cytosol] + 2 H2O [periplasm] + Ammonium [periplasm] | several | - | - | -
Ureidoglycolate hydrolase | 2 H+ + H2O + (-)-Ureidoglycolate -> CO2 + Glyoxylate + 2 Ammonium | cytosol | 3.5.3.19 | WP_091441185.1 | -